Pathway: Integrated stress response (ISR) signaling pathway - Ziziphus jujuba (Chinese jujube)
KEGG pathway zju04156
Organism: Ziziphus jujuba (Chinese jujube) (Eukaryotes > Plants > Eudicots > Buckthorn family)
The steps and any description are KEGG's general ones. This genome's genes are matched to them by orthology.
Class: Cellular Processes > Cell growth and death

[Genes]
107407469: heat shock 70 kDa protein BIP1 [K09490; EC 5.6.1.10]
107411863: luminal-binding protein 5 [K09490; EC 5.6.1.10]
107411934: heat shock 70 kDa protein BIP1 isoform X1 [K09490; EC 5.6.1.10]
107426507: heat shock 70 kDa protein BIP3 [K09490; EC 5.6.1.10]
107429814: endoplasmic reticulum chaperone BiP [K09490; EC 5.6.1.10]
107434870: eIF-2-alpha kinase GCN2 isoform X3 [K16196; EC 2.7.11.1]
107403924: autophagy-related protein 8C-like [K08341]
107420881: autophagy-related protein 8C-like isoform X1 [K08341]
107424193: autophagy-related protein 8F [K08341]
107426213: autophagy-related protein 8I [K08341]
107432844: autophagy-related protein 8C-like [K08341]
107433378: autophagy-related protein 8I [K08341]
107433470: autophagy-related protein 8f isoform X2 [K08341]
107416736: heat shock cognate protein 80 [K04079]
107430166: heat shock protein 83 [K04079]
107430207: heat shock protein 83 [K04079]
107412866: mitochondrial metalloendopeptidase OMA1-like [K23010; EC 3.4.24.-]
107412867: mitochondrial metalloendopeptidase OMA1 [K23010; EC 3.4.24.-]
107414259: mitochondrial metalloendopeptidase OMA1 [K23010; EC 3.4.24.-]
107407834: lon protease homolog 1, mitochondrial [K08675; EC 3.4.21.53]
107413907: eukaryotic translation initiation factor 2 subunit alpha homolog [K03237]
107419284: eukaryotic translation initiation factor 2 subunit alpha homolog [K03237]
107411571: eukaryotic translation initiation factor 2 subunit beta [K03238]
107433156: eukaryotic translation initiation factor 2 subunit gamma [K03242]
107435090: uncharacterized protein LOC107435090 [K03239]
107412776: uncharacterized protein LOC107412776 [K03754]
107410292: uncharacterized protein LOC107410292 isoform X1 [K03241]
107416570: uncharacterized protein LOC107416570 isoform X1 [K03680]
107418895: uncharacterized protein LOC107418895 [K03680]
107419573: uncharacterized protein LOC107419573 isoform X1 [K03240]
TRNAM-CAU (112489376): tRNA-Met [K14230]
TRNAI-UAU (112489475): tRNA-Ile [K14230]
TRNAI-UAU (112490165): tRNA-Ile [K14230]
TRNAM-CAU (112490861): tRNA-Met [K14230]
TRNAM-CAU (112491161): tRNA-Met [K14230]
TRNAM-CAU (112491507): tRNA-Met [K14230]
TRNAM-CAU (112491533): tRNA-Met [K14230]
TRNAM-CAU (112492695): tRNA-Met [K14230]
TRNAM-CAU (112492697): tRNA-Met [K14230]
TRNAM-CAU (112493524): tRNA-Met [K14230]
TRNAM-CAU (125418805): tRNA-Met [K14230]
TRNAI-AAU (125419710): tRNA-Ile [K14230]
TRNAM-CAU (125420039): tRNA-Met [K14230]
TRNAM-CAU (125420243): tRNA-Met [K14230]
TRNAM-CAU (125420600): tRNA-Met [K14230]
TRNAM-CAU (125423984): tRNA-Met [K14230]
TRNAM-CAU (132800096): tRNA-Met [K14230]
TRNAM-CAU (132800104): tRNA-Met [K14230]
TRNAM-CAU (132800107): tRNA-Met [K14230]
TRNAM-CAU (132800405): tRNA-Met [K14230]
TRNAM-CAU (132803633): tRNA-Met [K14230]
TRNAM-CAU (132804370): tRNA-Met [K14230]
TRNAM-CAU (132804371): tRNA-Met [K14230]
TRNAM-CAU (132804372): tRNA-Met [K14230]
TRNAM-CAU (132804374): tRNA-Met [K14230]
trnI(TAT) (27215261): tRNA-Ile [K14230]
trnfM(CAT) (27215275): tRNA-Met [K14230]
trnM(CAT) (27215284): tRNA-Met [K14230]
trnfM-CAU (27963839): tRNA-Met [K14230]
trnM-CAU (27963852): tRNA-Met [K14230]
trnI-CAU (27963893): tRNA-Ile [K14230]
trnI-CAU (27963937): tRNA-Ile [K14230]
107410912: serine/threonine-protein phosphatase PP1 isozyme 2 [K06269; EC 3.1.3.16]
107411911: serine/threonine-protein phosphatase PP1 [K06269; EC 3.1.3.16]
107412332: serine/threonine-protein phosphatase PP1 [K06269; EC 3.1.3.16]
107413205: serine/threonine-protein phosphatase PP1 isozyme 2 [K06269; EC 3.1.3.16]
107413213: serine/threonine-protein phosphatase PP1 isozyme 4 [K06269; EC 3.1.3.16]
107422885: serine/threonine-protein phosphatase PP1 isozyme 2 [K06269; EC 3.1.3.16]
107430197: serine/threonine-protein phosphatase PP1 [K06269; EC 3.1.3.16]
107431404: serine/threonine-protein phosphatase PP1 isoform X2 [K06269; EC 3.1.3.16]
107426748: heat shock 70 kDa protein, mitochondrial [K04043]
107403875: chaperonin 60 subunit alpha 2, chloroplastic isoform X1 [K04077; EC 5.6.1.7]
107408563: chaperonin CPN60-2, mitochondrial [K04077; EC 5.6.1.7]
107411477: ruBisCO large subunit-binding protein subunit alpha [K04077; EC 5.6.1.7]
107415081: ruBisCO large subunit-binding protein subunit beta, chloroplastic [K04077; EC 5.6.1.7]
107425222: chaperonin CPN60-like 2, mitochondrial [K04077; EC 5.6.1.7]
107426554: chaperonin CPN60-2, mitochondrial isoform X1 [K04077; EC 5.6.1.7]
107429149: chaperonin 60 subunit beta 4, chloroplastic isoform X1 [K04077; EC 5.6.1.7]
107427093: serine/threonine-protein kinase TOR isoform X3 [K07203; EC 2.7.11.1]
107431283: regulatory-associated protein of TOR 1 isoform X1 [K07204]
107403751: target of rapamycin complex subunit LST8-1 isoform X2 [K08266]
107418194: uncharacterized protein LOC107418194 isoform X1 [K11137]
107418195: uncharacterized protein LOC107418195 isoform X1 [K11137]
107403735: uncharacterized protein LOC107403735 [K20403]
